MapMan bin: Carbohydrate metabolism > plastidial glycolysis > enolase
Species: Phyllostachys edulis
Database: MapMan bin assignment (PLAZA 5.0)
Identifier: 3.12.7
Parent bin: Carbohydrate metabolism > plastidial glycolysis

Genes assigned to this bin (1):
- PH02Gene23975
